Bacterial secretion system - Capnocytophaga ochracea
KEGG pathway coc03070
Organism: Capnocytophaga ochracea (Prokaryotes > Bacteria > Bacteroidota > Capnocytophaga)
The steps and any description are KEGG's general ones. This genome's genes are matched to them by orthology.
Only part of this genome's gene assignments is listed here.
Class: Environmental Information Processing > Membrane transport

## Genes
- Coch_0465: preprotein translocase subunit SecA [K03070; EC 7.4.2.8]
- Coch_0420: preprotein translocase subunit SecE [K03073]
- Coch_0315: preprotein translocase subunit SecG [K03075]
- Coch_1167: preprotein translocase subunit SecY [K03076]
- Coch_1788: signal recognition particle subunit SRP54 [K03106; EC 3.6.5.4]
- Coch_2142: fused signal recognition particle receptor [K03110]
- Coch_1619: sec-independent protein translocase protein TatC [K03118]
- Coch_1965: preprotein translocase subunit YajC [K03210]
- Coch_0158: YidC/Oxa1 family membrane protein insertase [K03217]
- Coch_2178: SecD/SecF fusion protein [K12257]
